Thiamine diphosphate biosynthesis in Terasakiella magnetica

Class: Cofactor biosynthesis. Proteins placed by automatic annotation (unreviewed entries).

Sub-pathway: thiamine phosphate from 4-amino-2-methyl-5-diphosphomethylpyrimidine and 4-methyl-5-(2-phosphoethyl)-thiazole
Step 1 of 1: thiamine phosphate synthase (EC 2.5.1.3). Genes: thiE (MTBPR1_30157, A0A1C3RHP3)
  2-(2-carboxy-4-methylthiazol-5-yl)ethyl phosphate + 4-amino-2-methyl-5-(diphosphooxymethyl)pyrimidine + 2 H(+) = thiamine phosphate + CO2 + diphosphate [RHEA:47848]
  4-methyl-5-(2-phosphooxyethyl)-thiazole + 4-amino-2-methyl-5-(diphosphooxymethyl)pyrimidine + H(+) = thiamine phosphate + diphosphate [RHEA:22328]
  2-[(2R,5Z)-2-carboxy-4-methylthiazol-5(2H)-ylidene]ethyl phosphate + 4-amino-2-methyl-5-(diphosphooxymethyl)pyrimidine + 2 H(+) = thiamine phosphate + CO2 + diphosphate [RHEA:47844]

Sub-pathway: thiamine diphosphate from thiamine phosphate
Step 1 of 1: thiamine-phosphate kinase (EC 2.7.4.16). Genes: thiL (MTBPR1_10374, A0A1C3RCW5)
  thiamine phosphate + ATP = thiamine diphosphate + ADP [RHEA:15913]

Not placed at a step:
Member: tRNA uracil 4-sulfurtransferase (EC 2.8.1.4). Genes: thiI (MTBPR1_10089, A0A1C3RC99)
  [ThiI sulfur-carrier protein]-S-sulfanyl-L-cysteine + a uridine in tRNA + 2 reduced [2Fe-2S]-[ferredoxin] + ATP + H(+) = [ThiI sulfur-carrier protein]-L-cysteine + a 4-thiouridine in tRNA + 2 oxidized [2Fe-2S]-[ferredoxin] + AMP + diphosphate [RHEA:24176]
  [ThiS sulfur-carrier protein]-C-terminal Gly-Gly-AMP + S-sulfanyl-L-cysteinyl-[cysteine desulfurase] + AH2 = [ThiS sulfur-carrier protein]-C-terminal-Gly-aminoethanethioate + L-cysteinyl-[cysteine desulfurase] + A + AMP + 2 H(+) [RHEA:43340]
Member: phosphomethylpyrimidine synthase (EC 4.1.99.17). Genes: thiC (MTBPR1_40149, A0A1C3RIN6)
  5-amino-1-(5-phospho-beta-D-ribosyl)imidazole + S-adenosyl-L-methionine = 4-amino-2-methyl-5-(phosphooxymethyl)pyrimidine + CO + 5'-deoxyadenosine + formate + L-methionine + 3 H(+) [RHEA:24840]
Member: thiazole synthase (EC 2.8.1.10). Genes: thiG (MTBPR1_10437, A0A1C3RD32)
  [ThiS sulfur-carrier protein]-C-terminal-Gly-aminoethanethioate + 2-iminoacetate + 1-deoxy-D-xylulose 5-phosphate = [ThiS sulfur-carrier protein]-C-terminal Gly-Gly + 2-[(2R,5Z)-2-carboxy-4-methylthiazol-5(2H)-ylidene]ethyl phosphate + 2 H2O + H(+) [RHEA:26297]
Other members. Genes: MTBPR1_30179 (A0A1C3RHQ5)
